MapMan bin: Protein homeostasis > ubiquitin-proteasome system > ubiquitin-fold protein conjugation > ubiquitin conjugation (ubiquitylation) > ubiquitin-ligase E3 activities > RING-domain E3 ligase activities > RING-H2-class ligase activities > BTL-subclass ligase
Species: Sequoiadendron giganteum
Database: MapMan bin assignment (PLAZA 5.0)
Identifier: 19.2.2.1.4.3.3.2
Parent bin: Protein homeostasis > ubiquitin-proteasome system > ubiquitin-fold protein conjugation > ubiquitin conjugation (ubiquitylation) > ubiquitin-ligase E3 activities > RING-domain E3 ligase activities > RING-H2-class ligase activities

Genes assigned to this bin (8):
SEGI_00059, SEGI_01397, SEGI_01980, SEGI_05399, SEGI_21297, SEGI_22670, SEGI_30088, SEGI_40214
